A KEGG organism pathway
Organism: Nicotiana attenuata (coyote tobacco) (Eukaryotes > Plants > Eudicots > Nightshade family)
Derived from the reference map by orthology, which does not show that the pathway is active here.

Reaction sequence 1:
(1) L-Glutamate => L-Glutamyl-tRNA(Glu). tRNA(Glu) + L-Glutamate + ATP <=> L-Glutamyl-tRNA(Glu) + Diphosphate + AMP (R05578, EC 6.1.1.17). Catalysed by glutamyl-tRNA synthetase: 109239312, 109207509.
(2) L-Glutamyl-tRNA(Glu) => (S)-4-Amino-5-oxopentanoate. L-Glutamyl-tRNA(Glu) + NADPH + H+ <=> (S)-4-Amino-5-oxopentanoate + tRNA(Glu) + NADP+ (R04109, EC 1.2.1.70). Catalysed by glutamyl-tRNA reductase: 109213588, 109219872.
(3) (S)-4-Amino-5-oxopentanoate => 5-Aminolevulinate. 5-Aminolevulinate <=> (S)-4-Amino-5-oxopentanoate (R02272, EC 5.4.3.8). Catalysed by glutamate-1-semialdehyde 2,1-aminomutase: 109205961, 109212281.
(4) 5-Aminolevulinate => Porphobilinogen. 2 5-Aminolevulinate <=> Porphobilinogen + 2 H2O (R00036, EC 4.2.1.24). Catalysed by porphobilinogen synthase: 109208229.
(5) Porphobilinogen => Hydroxymethylbilane. 4 Porphobilinogen + H2O <=> Hydroxymethylbilane + 4 Ammonia (R00084, EC 2.5.1.61). Catalysed by hydroxymethylbilane synthase: 109220023, 109234203.
(6) Hydroxymethylbilane => Uroporphyrinogen III. Hydroxymethylbilane <=> Uroporphyrinogen III + H2O (R03165, EC 4.2.1.75). Catalysed by uroporphyrinogen-III synthase: 109224938.
(7) Uroporphyrinogen III => Coproporphyrinogen III. Uroporphyrinogen III <=> Coproporphyrinogen III + 4 CO2 (R03197, EC 4.1.1.37). Catalysed by uroporphyrinogen decarboxylase: 109210063, 109228730, 109241260.
(8) Coproporphyrinogen III => Protoporphyrinogen IX. Coproporphyrinogen III + Oxygen <=> Protoporphyrinogen IX + 2 CO2 + 2 H2O (R03220, EC 1.3.3.3). Catalysed by coproporphyrinogen III oxidase: 109237511.
(9) Protoporphyrinogen IX => Protoporphyrin. Protoporphyrinogen IX + 3 Oxygen <=> Protoporphyrin + 3 Hydrogen peroxide (R03222, EC 1.3.3.4). Catalysed by protoporphyrinogen/coproporphyrinogen III oxidase: 109224203, 109233443.
(10) Protoporphyrin => Heme. Protoporphyrin + Fe2+ <=> Heme + 2 H+ (R00310, EC 4.98.1.1). Catalysed by protoporphyrin/coproporphyrin ferrochelatase: 109226794, 109214427.

Reaction sequence 2 (genes listed for only part of it):
(1) L-Glutamyl-tRNA(Glu) => (S)-4-Amino-5-oxopentanoate. Reaction R04109 (109213588, 109219872), as in step 2 of reaction sequence 1.
(2) (S)-4-Amino-5-oxopentanoate => 5-Aminolevulinate. Reaction R02272 (109205961, 109212281), as in step 3 of reaction sequence 1.
(3) 5-Aminolevulinate => Porphobilinogen. Reaction R00036 (109208229), as in step 4 of reaction sequence 1.
(4) Porphobilinogen => Hydroxymethylbilane. Reaction R00084 (109220023, 109234203), as in step 5 of reaction sequence 1.
(5) Hydroxymethylbilane => Uroporphyrinogen III. Reaction R03165 (109224938), as in step 6 of reaction sequence 1.
(6) Uroporphyrinogen III => Coproporphyrinogen III. Reaction R03197 (109210063, 109228730, 109241260), as in step 7 of reaction sequence 1.
(7) Coproporphyrinogen III => Coproporphyrin III. Coproporphyrinogen III + 3 Oxygen <=> Coproporphyrin III + 3 Hydrogen peroxide (R04178, EC 1.3.3.15). Catalysed by protoporphyrinogen/coproporphyrinogen III oxidase: 109224203, 109233443.
(8) Coproporphyrin III => Fe-coproporphyrin III. Fe-coproporphyrin III + 2 H+ <=> Coproporphyrin III + Fe2+ (R11329, EC 4.99.1.9). Catalysed by protoporphyrin/coproporphyrin ferrochelatase: 109226794, 109214427.
(9) Fe-coproporphyrin III => Heme. Reaction R11522. No gene is listed for this step.

Reaction sequence 3 (genes listed for only part of it):
(1) L-Glutamyl-tRNA(Glu) => (S)-4-Amino-5-oxopentanoate. Reaction R04109 (109213588, 109219872), as in step 2 of reaction sequence 1.
(2) (S)-4-Amino-5-oxopentanoate => 5-Aminolevulinate. Reaction R02272 (109205961, 109212281), as in step 3 of reaction sequence 1.
(3) 5-Aminolevulinate => Porphobilinogen. Reaction R00036 (109208229), as in step 4 of reaction sequence 1.
(4) Porphobilinogen => Hydroxymethylbilane. Reaction R00084 (109220023, 109234203), as in step 5 of reaction sequence 1.
(5) Hydroxymethylbilane => Uroporphyrinogen III. Reaction R03165 (109224938), as in step 6 of reaction sequence 1.
(6) Uroporphyrinogen III => Precorrin 2. 2 S-Adenosyl-L-methionine + Uroporphyrinogen III <=> 2 S-Adenosyl-L-homocysteine + Precorrin 2 (R03194, EC 2.1.1.107). Catalysed by uroporphyrin-III C-methyltransferase: 109225344.
(7) Precorrin 2 => Sirohydrochlorin. Reaction R03947. No gene is listed for this step.
(8) Sirohydrochlorin => Siroheme. Siroheme + 2 H+ <=> Fe2+ + Sirohydrochlorin (R02864, EC 4.99.1.4). Catalysed by sirohydrochlorin ferrochelatase: 109230744.

Further reactions:
* Uroporphyrinogen I => Coproporphyrinogen I. Uroporphyrinogen I <=> Coproporphyrinogen I + 4 CO2 (R04972, EC 4.1.1.37). Catalysed by uroporphyrinogen decarboxylase: 109210063, 109228730, 109241260.
* Protoporphyrin => Magnesium protoporphyrin. ATP + Protoporphyrin + Magnesium cation + H2O <=> ADP + Orthophosphate + Magnesium protoporphyrin + 2 H+ (R03877, EC 6.6.1.1). Catalysed by magnesium chelatase subunit H: 109229433; magnesium chelatase subunit D: 109218184; magnesium chelatase subunit I: 109230894.
* Magnesium protoporphyrin => Magnesium protoporphyrin monomethyl ester. S-Adenosyl-L-methionine + Magnesium protoporphyrin <=> S-Adenosyl-L-homocysteine + Magnesium protoporphyrin monomethyl ester (R04237, EC 2.1.1.11). Catalysed by magnesium-protoporphyrin O-methyltransferase: 109212410.
* Magnesium protoporphyrin monomethyl ester => 13(1)-Hydroxy-magnesium-protoporphyrin IX 13-monomethyl ester. Magnesium protoporphyrin monomethyl ester + NADPH + H+ + Oxygen <=> 13(1)-Hydroxy-magnesium-protoporphyrin IX 13-monomethyl ester + NADP+ + H2O (R06265, EC 1.14.13.81). Catalysed by magnesium-protoporphyrin IX monomethyl ester (oxidative) cyclase: 109242165.
* 13(1)-Hydroxy-magnesium-protoporphyrin IX 13-monomethyl ester => 13(1)-Oxo-magnesium-protoporphyrin IX 13-monomethyl ester. 13(1)-Hydroxy-magnesium-protoporphyrin IX 13-monomethyl ester + NADPH + H+ + Oxygen <=> 13(1)-Oxo-magnesium-protoporphyrin IX 13-monomethyl ester + NADP+ + 2 H2O (R06266, EC 1.14.13.81). Catalysed by magnesium-protoporphyrin IX monomethyl ester (oxidative) cyclase: 109242165.
* 13(1)-Oxo-magnesium-protoporphyrin IX 13-monomethyl ester => Divinylprotochlorophyllide. 13(1)-Oxo-magnesium-protoporphyrin IX 13-monomethyl ester + NADPH + H+ + Oxygen <=> Divinylprotochlorophyllide + NADP+ + 2 H2O (R06267, EC 1.14.13.81). Catalysed by magnesium-protoporphyrin IX monomethyl ester (oxidative) cyclase: 109242165.
* Protochlorophyllide => Chlorophyllide. Chlorophyllide + NADP+ <=> Protochlorophyllide + NADPH + H+ (R03845, EC 1.3.1.33). Catalysed by protochlorophyllide reductase: 109205667, 109205360, 109219893.
* Chlorophyllide => Chlorophyll a. Chlorophyllide + Phytyl diphosphate <=> Chlorophyll a + Diphosphate (R06284, EC 2.5.1.62). Catalysed by chlorophyll/bacteriochlorophyll a synthase: 109235321.
* Chlorophyll a => Chlorophyllide. Chlorophyll a + H2O <=> Chlorophyllide + Phytol (R05618, EC 3.1.1.14). Catalysed by chlorophyllase: 109241853, 109239633, 109214525, 109220450, 109219777.
* Chlorophyllide => 7(1)-Hydroxychlorophyllide a. Chlorophyllide + Oxygen + NADPH + H+ <=> 7(1)-Hydroxychlorophyllide a + H2O + NADP+ (R08203, EC 1.14.13.122). Catalysed by chlorophyllide a oxygenase: 109210030, 109212272.
* 7(1)-Hydroxychlorophyllide a => Chlorophyllide b. 7(1)-Hydroxychlorophyllide a + Oxygen + NADPH + H+ <=> Chlorophyllide b + 2 H2O + NADP+ (R08204, EC 1.14.13.122). Catalysed by chlorophyllide a oxygenase: 109210030, 109212272.
* Chlorophyllide b => 7(1)-Hydroxychlorophyllide a. 7(1)-Hydroxychlorophyllide a + NAD+ <=> Chlorophyllide b + NADH + H+ (R08914, EC 1.1.1.294). Catalysed by chlorophyll(ide) b reductase: 109243461, 109240921.
* Chlorophyllide => Pheophorbide a. Chlorophyllide + 2 H+ <=> Pheophorbide a + Magnesium cation (R09033, EC 4.99.1.10). Catalysed by magnesium dechelatase: 109222385, 109238401, 109229634, 109240001, 109235637.
* Pheophorbide a => Red chlorophyll catabolite. Pheophorbide a + 2 Reduced ferredoxin + 2 H+ + Oxygen <=> Red chlorophyll catabolite + 2 Oxidized ferredoxin (R08921, EC 1.14.15.17). Catalysed by pheophorbide a oxygenase: 109236990.
* Red chlorophyll catabolite => Primary fluorescent chlorophyll catabolite. Primary fluorescent chlorophyll catabolite + 2 Oxidized ferredoxin <=> Red chlorophyll catabolite + 2 Reduced ferredoxin + 2 H+ (R09032, EC 1.3.7.12). Catalysed by red chlorophyll catabolite reductase: 109211050.
* Bacteriochlorophyllide b => Geranylgeranyl bacteriochlorophyllide b. Bacteriochlorophyllide b + Geranylgeranyl diphosphate <=> Geranylgeranyl bacteriochlorophyllide b + Diphosphate (R11517, EC 2.5.1.133). Catalysed by chlorophyll/bacteriochlorophyll a synthase: 109235321.
* Geranylgeranyl bacteriochlorophyllide b => Bacteriochlorophyll b. Geranylgeranyl bacteriochlorophyllide b + 3 NADPH + 3 H+ <=> Bacteriochlorophyll b + 3 NADP+ (R11518, EC 1.3.1.111). Catalysed by geranylgeranyl diphosphate/geranylgeranyl-bacteriochlorophyllide a reductase: 109223807, 109226123.
* Bacteriochlorophyllide a => Geranylgeranyl bacteriochlorophyllide a. Geranylgeranyl diphosphate + Bacteriochlorophyllide a <=> Geranylgeranyl bacteriochlorophyllide a + Diphosphate (R11514, EC 2.5.1.133). Catalysed by chlorophyll/bacteriochlorophyll a synthase: 109235321.
* Geranylgeranyl bacteriochlorophyllide a => Bacteriochlorophyll a. Bacteriochlorophyll a + 3 NADP+ <=> Geranylgeranyl bacteriochlorophyllide a + 3 NADPH + 3 H+ (R11226, EC 1.3.1.111). Catalysed by geranylgeranyl diphosphate/geranylgeranyl-bacteriochlorophyllide a reductase: 109223807, 109226123.
* Chlorophyllide b => 7(1)-Hydroxychlorophyllide a. 7(1)-Hydroxychlorophyllide a + NADP+ <=> Chlorophyllide b + NADPH + H+ (R08915, EC 1.1.1.294). Catalysed by chlorophyll(ide) b reductase: 109243461, 109240921.
* Chlorophyllide b => Chlorophyll b. Chlorophyllide b + Phytyl diphosphate <=> Chlorophyll b + Diphosphate (R09067, EC 2.5.1.62). Catalysed by chlorophyll/bacteriochlorophyll a synthase: 109235321.
* Chlorophyll b => Chlorophyllide b. Chlorophyll b + H2O <=> Chlorophyllide b + Phytol (R09068, EC 3.1.1.14). Catalysed by chlorophyllase: 109241853, 109239633, 109214525, 109220450, 109219777.
* Chlorophyll b => 7(1)-Hydroxychlorophyll a. 7(1)-Hydroxychlorophyll a + NAD+ <=> Chlorophyll b + NADH + H+ (R09069, EC 1.1.1.294). Catalysed by chlorophyll(ide) b reductase: 109243461, 109240921.
* 7(1)-Hydroxychlorophyll a => Chlorophyll a. 7(1)-Hydroxychlorophyll a + 2 Reduced ferredoxin + 2 H+ <=> Chlorophyll a + 2 Oxidized ferredoxin + H2O (R09071, EC 1.17.7.2). Catalysed by 7-hydroxymethyl chlorophyll a reductase: 109232423.
* Chlorophyll a => Pheophytin a. Chlorophyll a + 2 H+ <=> Pheophytin a + Magnesium cation (R08584, EC 4.99.1.10). Catalysed by magnesium dechelatase: 109222385, 109238401, 109229634, 109240001, 109235637.
* Chlorophyll b => 7(1)-Hydroxychlorophyll a. 7(1)-Hydroxychlorophyll a + NADP+ <=> Chlorophyll b + NADPH + H+ (R09070, EC 1.1.1.294). Catalysed by chlorophyll(ide) b reductase: 109243461, 109240921.
* Divinylprotochlorophyllide => Divinyl chlorophyllide a. Divinyl chlorophyllide a + NADP+ <=> Divinylprotochlorophyllide + NADPH + H+ (R06286, EC 1.3.1.33). Catalysed by protochlorophyllide reductase: 109205667, 109205360, 109219893.
* Divinyl chlorophyllide a => Chlorophyllide. Divinyl chlorophyllide a + NADPH + H+ <=> Chlorophyllide + NADP+ (R06272, EC 1.3.1.75). Catalysed by divinyl chlorophyllide a 8-vinyl-reductase: 109223504.
* Divinylprotochlorophyllide => Protochlorophyllide. Divinylprotochlorophyllide + NADPH + H+ <=> Protochlorophyllide + NADP+ (R06896, EC 1.3.1.75). Catalysed by divinyl chlorophyllide a 8-vinyl-reductase: 109223504.
* Fe2+ => Fe3+. Oxygen + 4 Fe2+ + 4 H+ <=> 4 Fe3+ + 2 H2O (R00078, EC 1.16.3.1). Catalysed by ferritin heavy chain: 109223384, 109211875; frataxin: 109221440.
* Biliverdin => (3Z)-Phytochromobilin. (3Z)-Phytochromobilin + 2 Oxidized ferredoxin <=> Biliverdin + 2 Reduced ferredoxin (R03678, EC 1.3.7.4). Catalysed by phytochromobilin:ferredoxin oxidoreductase: 109228690.
* Heme => Heme O. Heme + H2O + trans,trans-Farnesyl diphosphate <=> Heme O + Diphosphate (R07411, EC 2.5.1.141). Catalysed by heme o synthase: 109209518.
* Heme O => Heme A. Heme O + H2O + 2 Acceptor <=> Heme A + 2 Reduced acceptor (R07412, EC 1.17.99.9). Catalysed by heme a synthase: 109228157, 109211716.
* Heme => Biliverdin + Fe2+. Heme + 6 Reduced ferredoxin + 3 Oxygen + 6 H+ <=> Biliverdin + Fe2+ + CO + 6 Oxidized ferredoxin + 3 H2O (R11579, EC 1.14.15.20). Catalysed by heme oxygenase (biliverdin-producing, ferredoxin): 109226495.

This pathway is Porphyrin metabolism - Nicotiana attenuata (coyote tobacco).
KEGG pathway nau00860
Class: Metabolism > Metabolism of cofactors and vitamins

Modules complete in this genome:
* Heme biosynthesis, plants and bacteria, glutamate => heme (M00121)
